Pathway: Acarbose and validamycin biosynthesis - Agrobacterium tumefaciens H13-3
KEGG pathway agr00525
Organism: Agrobacterium tumefaciens H13-3 (Prokaryotes > Bacteria > Alphaproteobacteria > Agrobacterium)
Projected from a reference pathway through KEGG orthologs, so not all of it need apply to this organism.
Class: Metabolism > Biosynthesis of other secondary metabolites

## Reactions
D-Glucose 1-phosphate => dTDP-glucose. dTTP + D-Glucose 1-phosphate <=> Diphosphate + dTDP-glucose (R02328, EC 2.7.7.24). Catalysed by glucose-1-phosphate thymidylyltransferase: AGROH133_09851.
dTDP-glucose => dTDP-4-oxo-6-deoxy-D-glucose. dTDP-glucose <=> dTDP-4-oxo-6-deoxy-D-glucose + H2O (R06513, EC 4.2.1.46). Catalysed by dTDP-glucose 4,6-dehydratase: AGROH133_09849.
